7,8-dihydroneopterin triphosphate biosynthesis in Sporomusa ovata

Class: Cofactor biosynthesis. Proteins placed by automatic annotation (unreviewed entries).

Sub-pathway: 7,8-dihydroneopterin triphosphate from GTP
Step 1 of 1: GTP cyclohydrolase I (EC 3.5.4.16). Genes: folE2 (SpAn4DRAFT_3768, A0A0U1KWH6)
  GTP + H2O = 7,8-dihydroneopterin 3'-triphosphate + formate + H(+) [RHEA:17473]
